One subsystem of Path2Models BMID000000141359, a genome-scale metabolic model of Drosophila persimilis: 24 reactions and 28 genes.
The model assigns no subsystems; reactions are grouped by the KEGG pathway of their KEGG reaction, so a group may be only a fragment of its pathway. Arrows are two-way because the pipeline did not curate directions.

- alpha-D-glucose 6-phosphate(2-) <=> alpha-D-glucose 1-phosphate(2-) in the intracellular. alpha-D-Glucose 1-phosphate 1,6-phosphomutase (EC 5.4.2.10, 5.4.2.2, 5.4.2.5, 5.4.2.6, 5.4.2.8), encoded by Pgm2a [Dper_GL16851] or Pgm1 [Dper_GL18035]. KEGG R00959.
- H(+) + diphosphate(3-) + UDP-D-glucose(2-) <=> H(+) + UTP (3-) + alpha-D-glucose 1-phosphate(2-) in the intracellular. UTP:alpha-D-glucose-1-phosphate uridylyltransferase (EC 2.7.7.9), encoded by UGP [Dper_GL18418]. KEGG R00289.
- alpha-D-galactose 1-phosphate(2-) + UDP-D-glucose(2-) <=> alpha-D-glucose 1-phosphate(2-) + UDP-alpha-D-galactose in the intracellular. UDP-glucose:alpha-D-galactose-1-phosphate uridylyltransferase (EC 2.7.7.12), encoded by Galt [Dper_GL25591]. KEGG R00955.
- UDP-D-glucose(2-) <=> UDP-alpha-D-galactose in the intracellular. UDP-glucose 4-epimerase (EC 5.1.3.2), encoded by Dper_GL20702. KEGG R00291.
- H(+) + diphosphate(3-) + UDP-alpha-D-galactose <=> H(+) + UTP (3-) + alpha-D-galactose 1-phosphate(2-) in the intracellular. UTP:alpha-D-galactose-1-phosphate uridylyltransferase (EC 2.7.7.10), encoded by Galt [Dper_GL25591]. KEGG R00502.
- H(+) + alpha-D-galactose 1-phosphate(2-) + ADP <=> ATP + D-galactopyranose in the intracellular. ATP:D-galactose 1-phosphotransferase (EC 2.7.1.6), encoded by Galk [Dper_GL15042]. KEGG R01092.
- raffinose + D-galactopyranose <=> stachyose + H2O in the intracellular. R03634 (EC 3.2.1.22), encoded by LOC6590095 [Dper_GL11348]. KEGG R03634, R06152.
- melibiose + D-galactopyranose <=> manninotriose + H2O in the intracellular. R05549 (EC 3.2.1.22), encoded by LOC6590095 [Dper_GL11348]. KEGG R05549, R06096.
- H2O + raffinose <=> sucrose + D-galactopyranose in the intracellular. Raffinose galactohydrolase (EC 3.2.1.22), encoded by LOC6590095 [Dper_GL11348]. KEGG R01103, R06070.
- H(+) + NADH(2-) + D-galactopyranose <=> galactitol + NAD(+) in the intracellular. galactitol:NAD+ 1-oxidoreductase (EC 1.1.1.21), encoded by LOC6590279 [Dper_GL10976] or LOC6600993 [Dper_GL16200] or LOC6598881 [Dper_GL22807] or Akr1B [Dper_GL22808]. KEGG R01093.
- H(+) + NADPH + D-galactopyranose <=> galactitol + NADP(+) in the intracellular. galactitol:NADP+ 1-oxidoreductase (EC 1.1.1.21), encoded by LOC6590279 [Dper_GL10976] or LOC6600993 [Dper_GL16200] or LOC6598881 [Dper_GL22807] or Akr1B [Dper_GL22808]. KEGG R01095.
- H2O + 3-beta-D-galactosyl-sn-glycerol <=> alditol + D-galactopyranose in the intracellular. Galactosylglycerol galactohydrolase (EC 3.2.1.22), encoded by LOC6590095 [Dper_GL11348]. KEGG R01104.
- H2O + Epimelibiose <=> D-mannopyranose + D-galactopyranose in the intracellular. Epimelibiose galactohydrolase (EC 3.2.1.22), encoded by LOC6590095 [Dper_GL11348]. KEGG R01329, R06142.
- H2O + 1-O-β-D-glucopyranosyl-D-mannitol <=> D-glucitol + D-galactopyranose in the intracellular. Melibiitol galactohydrolase (EC 3.2.1.22), encoded by LOC6590095 [Dper_GL11348]. KEGG R02926.
- H2O + alpha-D-galactosyl-(1->3)-1D-myo-inositol <=> myo-inositol + D-galactopyranose in the intracellular. 3-O-alpha-D-Galactosyl-1D-myo-inositol galactohydrolase (EC 3.2.1.22), encoded by LOC6590095 [Dper_GL11348]. KEGG R01194, R06093.
- H2O + lactose <=> D-galactopyranose + alpha-D-glucose in the intracellular. Lactose galactohydrolase (EC 3.2.1.108, 3.2.1.23), encoded by LOC6589741 [Dper_GL19091] or LOC6591876 [Dper_GL22259]. KEGG R01678, R06098.
- H(+) + alpha-D-glucose 6-phosphate(2-) + ADP <=> ATP + alpha-D-glucose in the intracellular. ATP:alpha-D-glucose 6-phosphotransferase (EC 2.7.1.1, 2.7.1.2), encoded by LOC6591196 [Dper_GL11018] or Hex-A [Dper_GL15877] or LOC6591646 [Dper_GL21847] or Hex-t1 [Dper_GL21996] or G6P [Dper_GL15452] or LOC6595753 [Dper_GL25288]. KEGG R01786.
- H2O + alpha-D-glucose 6-phosphate(2-) <=> phosphate + alpha-D-glucose in the intracellular. alpha-D-Glucose 6-phosphate phosphohydrolase (EC 3.1.3.9), encoded by G6P [Dper_GL15452] or LOC6591196 [Dper_GL11018] or Hex-A [Dper_GL15877] or LOC6591646 [Dper_GL21847] or Hex-t1 [Dper_GL21996] or LOC6595753 [Dper_GL25288]. KEGG R01788.
- melibiose + H2O <=> D-glucopyranose + D-galactopyranose in the intracellular. melibiose galactohydrolase (EC 3.2.1.20, 3.2.1.22), encoded by LOC6590095 [Dper_GL11348]. KEGG R01101, R06091.
- sucrose + H2O <=> beta-D-fructofuranose + D-glucopyranose in the intracellular. sucrose glucohydrolase (EC 3.2.1.10, 3.2.1.20, 3.2.1.26, 3.2.1.48), encoded by LOC6589987 [Dper_GL10859] or LOC6589983 [Dper_GL10860] or LOC6590437 [Dper_GL10861] or LOC6590438 [Dper_GL11223] or LOC6589984 [Dper_GL11224] or LOC6589988 [Dper_GL11227] or LOC6595496 [Dper_GL15371] or LOC6595497 [Dper_GL15372]. KEGG R00801, R06087.
- 2 H(+) + D-tagatose 1,6-bisphosphate + UDP <=> UTP (3-) + D-tagatofuranose 6-phosphate(2-) in the intracellular. UTP:D-Tagatose 6-phosphate 1-phosphotransferase (EC 2.7.1.11), encoded by Pfk [Dper_GL17610]. KEGG R03238.
- H(+) + D-tagatose 1,6-bisphosphate + ADP <=> ATP + D-tagatofuranose 6-phosphate(2-) in the intracellular. ATP:D-tagatose-6-phosphate 1-phosphotransferase (EC 2.7.1.11, 2.7.1.144, 2.7.1.145, 2.7.1.56), encoded by Pfk [Dper_GL17610]. KEGG R03236.
- 2 H(+) + D-tagatose 1,6-bisphosphate + CDP <=> CTP(3-) + D-tagatofuranose 6-phosphate(2-) in the intracellular. CTP:D-Tagatose 6-phosphate 1-phosphotransferase (EC 2.7.1.11), encoded by Pfk [Dper_GL17610]. KEGG R03237.
- 2 H(+) + D-tagatose 1,6-bisphosphate + IDP <=> ITP(3-) + D-tagatofuranose 6-phosphate(2-) in the intracellular. ITP:D-Tagatose 6-phosphate 1-phosphotransferase (EC 2.7.1.11), encoded by Pfk [Dper_GL17610]. KEGG R03239.

Genes: Pgm2a, Pgm1, LOC6591196, Hex-A, LOC6591646, Hex-t1, G6P, LOC6595753, UGP, LOC6590095, Pfk, LOC6589987, LOC6589983, LOC6590437, LOC6590438, LOC6589984, LOC6589988, LOC6595496, LOC6595497, LOC6590279, LOC6600993, LOC6598881, Akr1B, LOC6589741, LOC6591876, Dper_GL20702, Galt, Galk

Subsystem: Galactose metabolism